Canavanine biosynthesis

Organism: Fraxinus excelsior (European ash)
Source: Plant Reactome R-FEX-1119444; GO: amino acid biosynthetic process (GO:0008652)

Inferred computationally, by protein orthology, from the curated rice pathway; names of forms and residue numbers follow that pathway's proteins.

Parent pathway: Amino acid biosynthesis

Steps in order:

(1) L-canaline+carbamoyl-phosphate->O-ureidohomoserine+phosphate
Equation: L-canaline + CAP → O-ureidohomoserine + Pi
Takes place in: cytosol
Catalysed by: Ornithine carbamoyltransferase, ornithine carbamoyltransferase activity (EC 2.1.3.3)
Where:
  CAP = carbamoyl phosphate(2-)
  Ornithine carbamoyltransferase = any of Homologues of aspartate carbamoyltransferase (LOC_OS08G15030.1), Homologues of ornithine carbamoyltransferase (LOC_OS02G47590)
  Homologues of aspartate carbamoyltransferase (LOC_OS08G15030.1) = any of FRAEX38873_v2_000008740, FRAEX38873_v2_000380500
  Homologues of ornithine carbamoyltransferase (LOC_OS02G47590) = any of FRAEX38873_v2_000216080, FRAEX38873_v2_000075610
Next: step 2

(2) O-ureidohomoserine+L-aspartate+ATP->canavaninosuccinate+AMP+diphosphate
Equation: O-ureidohomoserine + L-Asp + ATP → canavaninosuccinate + AMP + PPi
Takes place in: cytosol
Catalysed by: FRAEX38873_v2_000350700, argininosuccinate synthase activity (EC 6.3.4.5)
Where:
  L-Asp = L-aspartate(1-)

Participating genes (5): FRAEX38873_v2_000008740, FRAEX38873_v2_000075610, FRAEX38873_v2_000216080, FRAEX38873_v2_000350700, FRAEX38873_v2_000380500